Organism: Zea mays Tzi8
Source: MaizeGDB_E2P2_Tzi8 E2P2 pathway table (computationally predicted pathway/genome database)

Reaction steps:
1. L-glutamate + glyoxylate <=> 2-oxoglutarate + glycine (EC 2.6.1.4)
   enzyme: glycine transaminase, encoded by Zm00042ab035340, Zm00042ab035570, Zm00042ab035650, Zm00042ab121260, Zm00042ab311900
2. glyoxylate + L-serine <=> glycine + hydroxypyruvate (EC 2.6.1.45)
   enzyme: serine--glyoxylate transaminase, encoded by Zm00042ab035340, Zm00042ab035490, Zm00042ab035510, Zm00042ab035570, Zm00042ab035650
3. L-threonine <=> glycine + acetaldehyde (EC 4.1.2.48, 4.1.2.5)
   enzyme: low-specificity L-threonine aldolase, encoded by Zm00042ab078740, Zm00042ab078750, Zm00042ab095880, Zm00042ab447400
4. L-serine + a tetrahydrofolate <=> glycine + a 5,10-methylenetetrahydrofolate + H2O (EC 2.1.2.1)
   enzyme: glycine hydroxymethyltransferase, encoded by Zm00042ab031010, Zm00042ab051020, Zm00042ab058210, Zm00042ab095760, Zm00042ab122560, Zm00042ab150710, Zm00042ab166200, Zm00042ab175630, Zm00042ab320220, Zm00042ab383190, Zm00042ab404230

Genes (22): Zm00042ab035340, Zm00042ab035570, Zm00042ab035650, Zm00042ab121260, Zm00042ab311900, Zm00042ab035490, Zm00042ab035510, Zm00042ab078740, Zm00042ab078750, Zm00042ab095880, Zm00042ab447400, Zm00042ab031010, Zm00042ab051020, Zm00042ab058210, Zm00042ab095760, Zm00042ab122560, Zm00042ab150710, Zm00042ab166200, Zm00042ab175630, Zm00042ab320220, Zm00042ab383190, Zm00042ab404230

This is the pathway glycine biosynthesis

Identifier: GLYSYN2-PWY
Pathway class: Glycine Biosynthesis
Linked pathways: L-threonine -> L-threonine biosynthesis; L-serine -> L-serine biosynthesis I
Evidence in the reference record: computational

Summary (from the reference record of this pathway):
In plants, glycine can be generated from at least three routes. One involves serine hydroxymethyltransferase. Serine hydroxymethyltransferase catalyzes a reversible reaction, the interconversion of serine and glycine. The reaction equilibrium slightly favors glycine production. In leaves, during photorespiration when the high concentration of glycine is produced, the reaction is driven towards serine biosynthesis. In roots and other non-photorespiratory tissues, the enzyme more likely contributes to glycine biosynthesis. The Arabidopsis genome has at least five predicted serine hydroxymethyltransferase genes. Two of them have mitochondrial targeting signals, and the other three don't have any organelle targeting signals and probably cytosolic[PMID 10806255]. However, their molecular functions and in vivo roles remain to be characterized. Another route of glycine biosynthesis is via threonine aldolase, which converts threonine to glycine and acetaldehyde. There are two genes in Arabidopsis encoding functional threonine aldolase. Knock-out mutants of THA1 have a 50-fold buildup of threonine and a 50% decrease of glycine content in seedlings. Knock-out mutants of THA2 is lethal. The THA2 mutant can be rescued by overproduction of threonine deaminase, another route of threonine degradation, indicating that over-accumulation of threonine rather than the decrease of glycine causes the lethal phenotype. It also indicates that glycine production via the threonine aldolase route is not essential in Arabidopsis[PMID 17172352]. Glycine can also be produced from glyoxylate by glyoxylate aminotransferase. There are at least two distinct types of glyoxylate aminotransferase activities in plants. One has primarily serine:glyoxylate aminotransferase activity, the other exhibits primarily glutamate:glyoxylate aminotransferase activity. In Arabidopsis, a single gene, AGT1, encodes the former enzyme, whereas two genes AOAT1 (GGAT1) and AOAT2 (GGAT2) are responsible for the later enzyme activity. Mutations of AGT1 or AOAT1 indicate that both genes are important for photorespiration in the peroxisome[PMID 11309139, 12631323].
